Protoporphyrin-IX biosynthesis in Methanolobus zinderi

Class: Porphyrin-containing compound metabolism. Proteins placed by automatic annotation (unreviewed entries).

Sub-pathway: 5-aminolevulinate from L-glutamyl-tRNA(Glu)
Step 1 of 2: glutamyl-tRNA reductase (EC 1.2.1.70). Genes: hemA (HWN40_09415, A0A7D5E9G9)
  (S)-4-amino-5-oxopentanoate + tRNA(Glu) + NADP(+) = L-glutamyl-tRNA(Glu) + NADPH + H(+) [RHEA:12344]
Step 2 of 2: glutamate-1-semialdehyde 2,1-aminomutase (EC 5.4.3.8). Genes: hemL (HWN40_09405, A0A7D5E9X8)
  (S)-4-amino-5-oxopentanoate = 5-aminolevulinate [RHEA:14265]

Sub-pathway: coproporphyrinogen-III from 5-aminolevulinate
Step 1 of 4: porphobilinogen synthase (EC 4.2.1.24). Genes: hemB (HWN40_09410, A0A7D5EF40)
  2 5-aminolevulinate = porphobilinogen + 2 H2O + H(+) [RHEA:24064]
